Pathway: Carotenoid biosynthesis - Sphingobacterium faecium
KEGG pathway sfae00906
Organism: Sphingobacterium faecium (Prokaryotes > Bacteria > Bacteroidota > Sphingobacterium)
Projected from a reference pathway through KEGG orthologs, so not all of it need apply to this organism.
Class: Metabolism > Metabolism of terpenoids and polyketides

[Zeaxanthin biosynthesis, lycopene => beta-carotene => zeaxanthin (module M01045, partly present)]
1) Lycopene => gamma-Carotene. Reaction R05341. No gene is listed for this step.
2) gamma-Carotene => beta-Carotene. Reaction R03824. No gene is listed for this step.
3) beta-Carotene => beta-Cryptoxanthin. beta-Carotene + 2 Reduced ferredoxin + H+ + Oxygen <=> beta-Cryptoxanthin + 2 Oxidized ferredoxin + H2O (R07558, EC 1.14.15.24). Catalysed by beta-carotene 3-hydroxylase: MUK51_20165.
4) beta-Cryptoxanthin => Zeaxanthin. beta-Cryptoxanthin + 2 Reduced ferredoxin + H+ + Oxygen <=> Zeaxanthin + 2 Oxidized ferredoxin + H2O (R07559, EC 1.14.15.24). Catalysed by beta-carotene 3-hydroxylase: MUK51_20165.

[Further reactions]
15-cis-Phytoene => all-trans-Phytofluene. 15-cis-Phytoene + Acceptor <=> all-trans-Phytofluene + Reduced acceptor (R09692, EC 1.3.99.28, 1.3.99.29, 1.3.99.31). Catalysed by phytoene desaturase: crtI (MUK51_20150).
all-trans-Phytofluene => all-trans-zeta-Carotene. all-trans-Phytofluene + Acceptor <=> all-trans-zeta-Carotene + Reduced acceptor (R04787, EC 1.3.99.28, 1.3.99.29, 1.3.99.31). Catalysed by phytoene desaturase: crtI.
all-trans-zeta-Carotene => all-trans-Neurosporene. all-trans-zeta-Carotene + Reduced acceptor + Oxygen <=> all-trans-Neurosporene + 2 H2O + Acceptor (R04798, EC 1.3.99.26, 1.3.99.28, 1.3.99.31). Catalysed by phytoene desaturase: crtI.
all-trans-Neurosporene => Lycopene. all-trans-Neurosporene + Reduced acceptor + Oxygen <=> Lycopene + Acceptor + 2 H2O (R04800, EC 1.3.99.26, 1.3.99.31). Catalysed by phytoene desaturase: crtI.
alpha-Carotene => Zeinoxanthin. alpha-Carotene + 2 Reduced ferredoxin + H+ + Oxygen <=> Zeinoxanthin + 2 Oxidized ferredoxin + H2O (R07530, EC 1.14.15.24). Catalysed by beta-carotene 3-hydroxylase: MUK51_20165.
Canthaxanthin => Phoenicoxanthin. Canthaxanthin + 2 Reduced ferredoxin + H+ + Oxygen <=> Phoenicoxanthin + 2 Oxidized ferredoxin + H2O (R07568, EC 1.14.15.24). Catalysed by beta-carotene 3-hydroxylase: MUK51_20165.
Phoenicoxanthin => Astaxanthin. Phoenicoxanthin + 2 Reduced ferredoxin + H+ + Oxygen <=> Astaxanthin + 2 Oxidized ferredoxin + H2O (R07572, EC 1.14.15.24). Catalysed by beta-carotene 3-hydroxylase: MUK51_20165.
alpha-Cryptoxanthin => Lutein. alpha-Cryptoxanthin + 2 Reduced ferredoxin + H+ + Oxygen <=> Lutein + 2 Oxidized ferredoxin + H2O (R07851, EC 1.14.15.24). Catalysed by beta-carotene 3-hydroxylase: MUK51_20165.
Echinenone => 3'-Hydroxyechinenone. Echinenone + 2 Reduced ferredoxin + H+ + Oxygen <=> 3'-Hydroxyechinenone + 2 Oxidized ferredoxin + H2O (R07561, EC 1.14.15.24). Catalysed by beta-carotene 3-hydroxylase: MUK51_20165.
3'-Hydroxyechinenone => Adonixanthin. 3'-Hydroxyechinenone + 2 Reduced ferredoxin + H+ + Oxygen <=> Adonixanthin + 2 Oxidized ferredoxin + H2O (R07569, EC 1.14.15.24). Catalysed by beta-carotene 3-hydroxylase: MUK51_20165.
Echinenone => 3-Hydroxyechinenone. Echinenone + 2 Reduced ferredoxin + H+ + Oxygen <=> 3-Hydroxyechinenone + 2 Oxidized ferredoxin + H2O (R07562, EC 1.14.15.24). Catalysed by beta-carotene 3-hydroxylase: MUK51_20165.
3-Hydroxyechinenone => Adonixanthin. 3-Hydroxyechinenone + 2 Reduced ferredoxin + H+ + Oxygen <=> Adonixanthin + 2 Oxidized ferredoxin + H2O (R07570, EC 1.14.15.24). Catalysed by beta-carotene 3-hydroxylase: MUK51_20165.
